Organism: Chitinophaga ginsengisegetis. Proteins placed by automatic annotation (unreviewed entries).

Member: 3-hydroxyacyl-CoA dehydrogenase (EC 1.1.1.35). Genes: SAMN05660461_2263 (A0A1T5NMQ9)
  a (3S)-3-hydroxyacyl-CoA + NAD(+) = a 3-oxoacyl-CoA + NADH + H(+) [RHEA:22432]

Pathway: fatty acid beta-oxidation (lipid metabolism) in Chitinophaga ginsengisegetis.
